Organism: Actinomadura macrotermitis. Proteins placed by automatic annotation (unreviewed entries).

Sub-pathway: UDP from UMP (UMPK route)
Step 1 of 1: UMP kinase (EC 2.7.4.22). Genes: pyrH (ACRB68_10400, A0A7K0BPA2)
  UMP + ATP = UDP + ADP [RHEA:24400]

Sub-pathway: CTP from UDP
Step 2 of 2: CTP synthase (glutamine hydrolyzing) (EC 6.3.4.2). Genes: pyrG (ACRB68_02280, A0A7K0BLY7)
  UTP + L-glutamine + ATP + H2O = CTP + L-glutamate + ADP + phosphate + 2 H(+) [RHEA:26426]
  UTP + NH4(+) + ATP = CTP + ADP + phosphate + 2 H(+) [RHEA:16597]
  L-glutamine + H2O = L-glutamate + NH4(+) [RHEA:15889]

Pathway: CTP biosynthesis via de novo pathway (pyrimidine metabolism) in Actinomadura macrotermitis.
